A KEGG organism pathway
Organism: Rhodoferax koreensis (Prokaryotes > Bacteria > Betaproteobacteria > Rhodoferax)
The steps and any description are KEGG's general ones. This genome's genes are matched to them by orthology.

## Reaction sequence 1 (genes listed for only part of it)
1) UDP-N-acetyl-alpha-D-glucosamine => UDP-3-O-(3-hydroxytetradecanoyl)-N-acetylglucosamine. (3R)-3-Hydroxytetradecanoyl-[acyl-carrier protein] + UDP-N-acetyl-alpha-D-glucosamine <=> Acyl-carrier protein + UDP-3-O-(3-hydroxytetradecanoyl)-N-acetylglucosamine (R04567, EC 2.3.1.129). Catalysed by UDP-N-acetylglucosamine acyltransferase: RD110_19750.
2) UDP-3-O-(3-hydroxytetradecanoyl)-N-acetylglucosamine => UDP-3-O-(3-hydroxytetradecanoyl)-D-glucosamine. UDP-3-O-(3-hydroxytetradecanoyl)-N-acetylglucosamine + H2O <=> UDP-3-O-(3-hydroxytetradecanoyl)-D-glucosamine + Acetate (R04587, EC 3.5.1.108). Catalysed by UDP-3-O-[3-hydroxymyristoyl] N-acetylglucosamine deacetylase: RD110_24015.
3) UDP-3-O-(3-hydroxytetradecanoyl)-D-glucosamine => UDP-2,3-bis(3-hydroxytetradecanoyl)glucosamine. UDP-3-O-(3-hydroxytetradecanoyl)-D-glucosamine + (3R)-3-Hydroxytetradecanoyl-[acyl-carrier protein] <=> UDP-2,3-bis(3-hydroxytetradecanoyl)glucosamine + Acyl-carrier protein (R04550, EC 2.3.1.191). Catalysed by UDP-3-O-[3-hydroxymyristoyl] glucosamine N-acyltransferase: RD110_19760.
4) UDP-2,3-bis(3-hydroxytetradecanoyl)glucosamine => Lipid X. UDP-2,3-bis(3-hydroxytetradecanoyl)glucosamine + H2O <=> UMP + Lipid X (R04549, EC 3.6.1.54). Catalysed by UDP-2,3-diacylglucosamine hydrolase: RD110_12185.
5) UDP-2,3-bis(3-hydroxytetradecanoyl)glucosamine + Lipid X => Lipid A disaccharide. UDP-2,3-bis(3-hydroxytetradecanoyl)glucosamine + Lipid X <=> UDP + Lipid A disaccharide (R04606, EC 2.4.1.182). Catalysed by lipid-A-disaccharide synthase: RD110_19745.
6) Lipid A disaccharide => 2,3,2'3'-Tetrakis(3-hydroxytetradecanoyl)-D-glucosaminyl-1,6-beta-D-glucosamine 1,4'-bisphosphate. ATP + Lipid A disaccharide <=> ADP + 2,3,2'3'-Tetrakis(3-hydroxytetradecanoyl)-D-glucosaminyl-1,6-beta-D-glucosamine 1,4'-bisphosphate (R04657, EC 2.7.1.130). Catalysed by tetraacyldisaccharide 4'-kinase: RD110_16020.
7) 2,3,2'3'-Tetrakis(3-hydroxytetradecanoyl)-D-glucosaminyl-1,6-beta-D-glucosamine 1,4'-bisphosphate => 3-Deoxy-D-manno-octulosonyl-lipid IV(A). 2,3,2'3'-Tetrakis(3-hydroxytetradecanoyl)-D-glucosaminyl-1,6-beta-D-glucosamine 1,4'-bisphosphate + CMP-3-deoxy-D-manno-octulosonate <=> 3-Deoxy-D-manno-octulosonyl-lipid IV(A) + CMP (R04658, EC 2.4.99.12). Catalysed by 3-deoxy-D-manno-octulosonic-acid transferase: RD110_14350.
8) 3-Deoxy-D-manno-octulosonyl-lipid IV(A) => KDO2-lipid IVA. 3-Deoxy-D-manno-octulosonyl-lipid IV(A) + CMP-3-deoxy-D-manno-octulosonate <=> KDO2-lipid IVA + CMP (R05074, EC 2.4.99.13). Catalysed by 3-deoxy-D-manno-octulosonic-acid transferase: RD110_14350.
9) KDO2-lipid IVA => Lauroyl-KDO2-lipid IV(A). Dodecanoyl-[acyl-carrier protein] + KDO2-lipid IVA <=> Lauroyl-KDO2-lipid IV(A) + Acyl-carrier protein (R05146, EC 2.3.1.241). Catalysed by Kdo2-lipid IVA lauroyltransferase/acyltransferase: RD110_20755, RD110_20760.
10) Lauroyl-KDO2-lipid IV(A) => KDO2-lipid A. Reaction R05075. No gene is listed for this step.

## Further reactions
1-Dephospho-KDO2-lipid A => 1-PEtN-KDO2-lipid A. Phosphatidylethanolamine + 1-Dephospho-KDO2-lipid A <=> Diacylglycerol + 1-PEtN-KDO2-lipid A (R12202, EC 2.7.8.43). Catalysed by lipid A ethanolaminephosphotransferase: RD110_16365.
Lipid IVB => Deacyl-lipid IVB. Lipid IVB + H2O <=> Deacyl-lipid IVB + (R)-3-Hydroxymyristic acid (R12198, EC 3.1.1.-). Catalysed by lipid A 3-O-deacylase: RD110_12080.
2,3,2'3'-Tetrakis(3-hydroxytetradecanoyl)-D-glucosaminyl-1,6-beta-D-glucosamine 1,4'-bisphosphate => Deacyl-lipid IVA. 2,3,2'3'-Tetrakis(3-hydroxytetradecanoyl)-D-glucosaminyl-1,6-beta-D-glucosamine 1,4'-bisphosphate + H2O <=> Deacyl-lipid IVA + (R)-3-Hydroxymyristic acid (R12199, EC 3.1.1.-). Catalysed by lipid A 3-O-deacylase: RD110_12080.
KDO2-lipid A => KDO2-lipid A 1-(2-aminoethyl diphosphate). Phosphatidylethanolamine + KDO2-lipid A <=> Diacylglycerol + KDO2-lipid A 1-(2-aminoethyl diphosphate) (R11555, EC 2.7.8.43). Catalysed by lipid A ethanolaminephosphotransferase: RD110_16365.
KDO2-lipid A 1-(2-aminoethyl diphosphate) => KDO2-lipid A 1,4'-bis(2-aminoethyl diphosphate). Phosphatidylethanolamine + KDO2-lipid A 1-(2-aminoethyl diphosphate) <=> Diacylglycerol + KDO2-lipid A 1,4'-bis(2-aminoethyl diphosphate) (R11557, EC 2.7.8.43). Catalysed by lipid A ethanolaminephosphotransferase: RD110_16365.
Octadecanoyl-[acyl-carrier protein] + H. pylori KDO2-lipid IVA <=> Stearoyl-KDO2-lipid IVA + Acyl-carrier protein (R12193, EC 2.3.1.-). Catalysed by Kdo2-lipid IVA lauroyltransferase/acyltransferase: RD110_20755, RD110_20760.
3-Deoxy-D-manno-octulosonyl-lipid IV(A) + CMP-3-deoxy-D-manno-octulosonate <=> Di[3-deoxy-D-manno-octulosonyl]-lipid IV(A) + CMP (R06285, EC 2.4.99.13). Catalysed by 3-deoxy-D-manno-octulosonic-acid transferase: RD110_14350.

## Other genes on the map
RD110_01235: lipopolysaccharide heptosyltransferase II [K02843; EC 2.4.99.24]
RD110_03090: heptose-I-phosphate ethanolaminephosphotransferase [K19353; EC 2.7.8.-]
RD110_12925: hypothetical protein [K02849; EC 2.4.99.25]
RD110_14355: lipopolysaccharide heptosyltransferase I [K02841; EC 2.4.99.23]
RD110_14360: lipopolysaccharide heptosyltransferase I [K02841; EC 2.4.99.23]

## Compounds on the reference map, across all species
UDP-N-acetyl-alpha-D-glucosamine; Acyl-carrier protein; 3-Deoxy-D-manno-octulosonate; Octadecanoyl-[acyl-carrier protein]; CMP-3-deoxy-D-manno-octulosonate; UDP-2,3-bis(3-hydroxytetradecanoyl)glucosamine; UDP-3-O-(3-hydroxytetradecanoyl)-N-acetylglucosamine; Lipid X; 2,3,2'3'-Tetrakis(3-hydroxytetradecanoyl)-D-glucosaminyl-1,6-beta-D-glucosamine 1,4'-bisphosphate; Lipid A disaccharide; Dodecanoyl-[acyl-carrier protein]; Tetradecanoyl-[acp]; UDP-3-O-(3-hydroxytetradecanoyl)-D-glucosamine; 3-Deoxy-D-manno-octulosonyl-lipid IV(A); KDO2-lipid IVA; KDO2-lipid A; Lauroyl-KDO2-lipid IV(A); ADP-L-glycero-beta-D-manno-heptose; Undecaprenyl phosphate alpha-L-Ara4N; 4-O-Phospho-alpha-Kdo-(2->6)-lipid IVA; Lipid IIA; alpha-Kdo-(2->4)-alpha-Kdo-(2->6)-[4-P-L-Ara4N]-lipid A; (9Z)-Hexadec-9-enoyl-KDO2-lipid IV(A); KDO2-lipid A 1-diphosphate; PEtN-KDO2-lipid A; KDO2-lipid A 1-(2-aminoethyl diphosphate); KDO2-lipid A 1,4'-bis(2-aminoethyl diphosphate); Lipid IVB; Deacyl-lipid IVB; Deacyl-lipid IVA; H. pylori KDO2-lipid A; Palmitoleoyl-myristoyl-KDO2-lipid A; 3'-O-Deacylated KDO2-lipid A; C16-KDO2-lipid A; 1-Dephospho-KDO2-lipid A; 1-PEtN-KDO2-lipid A; 1-PEtN-KDO-lipid A; 4'-Dephosphorylated 1-PEtN-KDO-lipid A; H. pylori KDO-lipid A; Stearoyl-KDO2-lipid IVA; Lipid IIB; (S)-2-Hydroxymyristate-modified lipid A; H. pylori KDO2-lipid IVA

Name of this pathway: Lipopolysaccharide biosynthesis - Rhodoferax koreensis
KEGG pathway rhy00540
Class: Metabolism > Glycan biosynthesis and metabolism

Lipopolysaccharide (LPS) is the major component of the outer membrane of Gram-negative bacteria consisting of three domains: a hydrophobic anchor called lipid A, a non-repeating core oligosaccharide (OS) and a repetitive glycan polymer called O-antigen or O-polysaccharide (O-PS). The enzymes for the biosynthesis of lipid A are well conserved among Gram-negative bacterial species. The core OS connecting lipid A with O-antigen is divided into inner and outer parts. Five core types, K-12 and R1-R4, are identified in Escherichia coli, with the common inner part composed of Kdo (ketodeoxyoctulosonic acid) and Hep (heptose) residues and the outer part made of various sugar residues. O-antigen is the most variable part used for serotyping of pathogenic Escherichia coli, where about 170 types are known. All three domains are involved in toxicity, pathogenicity, antimicrobial resistance and other activities.

## Related pathways
Amino sugar and nucleotide sugar metabolism; Biosynthesis of various nucleotide sugars
